Adenosylcobalamin biosynthesis in Sporomusa termitida

Class: Cofactor biosynthesis. Proteins placed by automatic annotation (unreviewed entries).

Sub-pathway: cob(II)yrinate a,c-diamide from sirohydrochlorin (anaerobic route)
Step 6 of 10: cobalt-precorrin-5B (C(1))-methyltransferase (EC 2.1.1.195). Genes: cbiD (SPTER_16770, A0A517DSM1)
  Co-precorrin-5B + S-adenosyl-L-methionine = Co-precorrin-6A + S-adenosyl-L-homocysteine [RHEA:26285]
Step 10 of 10: cobyrinate a,c-diamide synthase (glutamine-hydrolyzing) (EC 6.3.5.11). Genes: cbiA (SPTER_16850, A0A517DSN3)
  cob(II)yrinate + 2 L-glutamine + 2 ATP + 2 H2O = cob(II)yrinate a,c diamide + 2 L-glutamate + 2 ADP + 2 phosphate + 2 H(+) [RHEA:26289]

Sub-pathway: adenosylcobalamin from cob(II)yrinate a,c-diamide
Step 2 of 7: corrinoid adenosyltransferase (EC 2.5.1.17). Genes: yvqK (SPTER_20460, A0A517DTN6)
  2 cob(II)yrinate a,c diamide + reduced [electron-transfer flavoprotein] + 2 ATP = 2 adenosylcob(III)yrinate a,c-diamide + 2 triphosphate + oxidized [electron-transfer flavoprotein] + 3 H(+) [RHEA:11528]
  2 cob(II)alamin + reduced [electron-transfer flavoprotein] + 2 ATP = 2 adenosylcob(III)alamin + 2 triphosphate + oxidized [electron-transfer flavoprotein] + 3 H(+) [RHEA:28671]
Step 5 of 7: adenosylcobinamide-phosphate guanylyltransferase (EC 2.7.7.62); adenosylcobinamide kinase (EC 2.7.1.156). Genes: cobU (SPTER_16860, A0A517DSM7)
  adenosylcob(III)inamide phosphate + GTP + H(+) = adenosylcob(III)inamide-GDP + diphosphate [RHEA:22712]
  adenosylcob(III)inamide + ATP = adenosylcob(III)inamide phosphate + ADP + H(+) [RHEA:15769]
  adenosylcob(III)inamide + GTP = adenosylcob(III)inamide phosphate + GDP + H(+) [RHEA:15765]
Step 7 of 7: adenosylcobinamide-GDP ribazoletransferase (EC 2.7.8.26). Genes: cobS (SPTER_16890, A0A517DSV3)
  alpha-ribazole 5'-phosphate + adenosylcob(III)inamide-GDP = adenosylcob(III)alamin 5'-phosphate + GMP + H(+) [RHEA:23560]
  alpha-ribazole + adenosylcob(III)inamide-GDP = adenosylcob(III)alamin + GMP + H(+) [RHEA:16049]

Not placed at a step:
Member: threonine-phosphate decarboxylase (EC 4.1.1.81). Genes: cobD_2 (SPTER_16910, A0A517DSS7)
  O-phospho-L-threonine + H(+) = (R)-1-aminopropan-2-yl phosphate + CO2 [RHEA:11492]
Other members. Genes: cbiET (SPTER_16780, A0A517DSL8), cbiJ (SPTER_16830, A0A517DSM8), cobD_1 (SPTER_16880, A0A517DSM9), cobQ (SPTER_16870, A0A517DSN0), cbiC (SPTER_16840, A0A517DSN1), cbiH (SPTER_16820, A0A517DSN6), cbiF (SPTER_16800, A0A517DSP7), cbiT (SPTER_16790, A0A517DSU2), cbiL (SPTER_42960, A0A517DZR7)
